Organism: Lotus japonicus
Source: MapMan bin assignment (MapMan store resource 543)

Genes assigned to this bin (1):
- lotjagi5g1v0352700

MapMan bin: RNA processing > organelle machinery > RNA homeostasis > plastidial mRNA stabilisation > stability factor (PPR287)
Identifier: 16.6.3.3.8
Parent bin: RNA processing > organelle machinery > RNA homeostasis > plastidial mRNA stabilisation
